Type IV secretion system in Caproicibacter fermentans 7D4C2

Genome GCF_014303955.1 (Clostridia); 3 of 18 orthologous groups present.

- VirB4, Type IV secretion system ATPase VirB4 (COG3451): HCR03_RS04650 (WP_228725178.1, 588 aa), HCR03_RS14410 (WP_187034933.1, 624 aa), HCR03_RS14965 (WP_187035133.1, 624 aa), HCR03_RS16470 (WP_187035453.1, 801 aa), HCR03_RS19415 (WP_187038175.1, 792 aa)
- VirB11, Type IV secretion system ATPase VirB11/Archaellum biosynthesis ATPase ArlI/FlaI (COG0630): HCR03_RS04585 (WP_187036856.1, 452 aa)
- VirD4, Type IV secretion/DNA transfer system ATPase VirD4/TraG/TraD (COG3505): HCR03_RS04725 (WP_187036905.1, 835 aa), HCR03_RS08435 (WP_187037625.1, 764 aa), HCR03_RS14485 (WP_187034963.1, 605 aa), HCR03_RS15040 (WP_187035161.1, 605 aa), HCR03_RS16495 (WP_187035461.1, 596 aa), HCR03_RS16630 (WP_267459192.1, 245 aa), HCR03_RS19440 (WP_187036032.1, 596 aa)
Not found in this genome: VirB1 (COG6031), VirB2 (COG3838), VirB3 (COG3702), VirB5 (COG6032), VirB6 (COG3704), VirB7 (COG6033), VirB8 (COG3736), VirB9 (COG3504), VirB10 (COG2948), VirD2 (COG3843), VirJ (COG3946), TraF (COG4959), TrbD (COG5268), TrbF (COG3701), TrbL (COG3846)
